UDP-alpha-D-xylose biosynthesis in Gongylonema pulchrum

Class: Nucleotide-sugar biosynthesis. Proteins placed by automatic annotation (unreviewed entries).

Sub-pathway: UDP-alpha-D-xylose from UDP-alpha-D-glucuronate
Step 1 of 1: UDP-glucuronate decarboxylase (EC 4.1.1.35). Genes: GPUH_LOCUS14281 (A0A183DZZ0)
  UDP-alpha-D-glucuronate + H(+) = UDP-alpha-D-xylose + CO2 [RHEA:23916]
